Organism: Leptolyngbya iicbica LK. Proteins placed by automatic annotation (unreviewed entries).

Sub-pathway: heme O from protoheme
Step 1 of 1: heme o synthase (EC 2.5.1.141). Genes: ctaB (DYY88_15300, A0A4Q7E6P5)
  heme b + (2E,6E)-farnesyl diphosphate + H2O = Fe(II)-heme o + diphosphate [RHEA:28070]

Pathway: heme O biosynthesis (porphyrin-containing compound metabolism) in Leptolyngbya iicbica LK.
